Pathway: Cyanoamino acid metabolism - Desulfobacula toluolica
KEGG pathway dto00460
Organism: Desulfobacula toluolica (Prokaryotes > Bacteria > Thermodesulfobacteriota > Desulfobacula)
Derived from the reference map by orthology, which does not show that the pathway is active here.
Class: Metabolism > Metabolism of other amino acids

Reactions
L-Asparagine => L-Aspartate. L-Asparagine + H2O <=> L-Aspartate + Ammonia (R00485, EC 3.5.1.1). Catalysed by L-asparaginase: ansB (TOL2_C29130); L-asparaginase / beta-aspartyl-peptidase: TOL2_C09870.
Glycine <=> L-Serine. 5,10-Methylenetetrahydrofolate + Glycine + H2O <=> Tetrahydrofolate + L-Serine (R00945, EC 2.1.2.1). Catalysed by glycine hydroxymethyltransferase: glyA (TOL2_C33730).
